Ether lipid metabolism - Paracidovorax citrulli
KEGG pathway aav00565
Organism: Paracidovorax citrulli (Prokaryotes > Bacteria > Betaproteobacteria > Paracidovorax)
Projected from a reference pathway through KEGG orthologs, so not all of it need apply to this organism.
Class: Metabolism > Lipid metabolism

## Reactions
* O-1-Alk-1-enyl-2-acyl-sn-glycero-3-phosphoethanolamine => 1-(1-Alkenyl)-sn-glycero-3-phosphoethanolamine. O-1-Alk-1-enyl-2-acyl-sn-glycero-3-phosphoethanolamine + H2O <=> 1-(1-Alkenyl)-sn-glycero-3-phosphoethanolamine + Carboxylate (R07379, EC 3.1.1.4). Catalysed by phospholipase A1/A2: Aave_4476.
* O-1-Alk-1-enyl-2-acyl-sn-glycero-3-phosphoethanolamine => 1-Alkenyl-2-acylglycerol. O-1-Alk-1-enyl-2-acyl-sn-glycero-3-phosphoethanolamine + H2O <=> 1-Alkenyl-2-acylglycerol + Ethanolamine phosphate (R07381, EC 3.1.4.3). Catalysed by phospholipase C: Aave_0219, Aave_1377.
* 1-Radyl-2-acyl-sn-glycero-3-phosphocholine => 1-Organyl-2-lyso-sn-glycero-3-phosphocholine. 1-Radyl-2-acyl-sn-glycero-3-phosphocholine + H2O <=> 1-Organyl-2-lyso-sn-glycero-3-phosphocholine + Carboxylate (R07387, EC 3.1.1.4). Catalysed by phospholipase A1/A2: Aave_4476.
